# RNA processing > RNA 3'-end processing > mRNA polyadenylation > Cleavage and Polyadenylation Specificity Factor (CPSF) complex > component Symplekin/Pta1

Organism: Ananas comosus
Source: MapMan bin assignment (PLAZA 5.0)

Genes assigned to this bin (3):
- Aco011048
- Aco029452
- LOC109722179 (uncharacterized LOC109722179)

Identifier: 16.3.1.2.9
Parent bin: RNA processing > RNA 3'-end processing > mRNA polyadenylation > Cleavage and Polyadenylation Specificity Factor (CPSF) complex
